# Mismatch repair - Candidatus Annandia adelgestsuga
KEGG pathway aade03430
Organism: Candidatus Annandia adelgestsuga (Prokaryotes > Bacteria > Enterobacteria > Annandia)
Derived from the reference map by orthology, which does not show that the pathway is active here.
Only part of this genome's gene assignments is listed here.
Class: Genetic Information Processing > Replication and repair

DNA mismatch repair (MMR) is a highly conserved biological pathway that plays a key role in maintaining genomic stability. MMR corrects DNA mismatches generated during DNA replication, thereby preventing mutations from becoming permanent in dividing cells. MMR also suppresses homologous recombination and was recently shown to play a role in DNA damage signaling. Defects in MMR are associated with genome-wide instability, predisposition to certain types of cancer including HNPCC, resistance to certain chemotherapeutic agents, and abnormalities in meiosis and sterility in mammalian systems. The Escherichia coli MMR pathway has been extensively studied and is well characterized. In E. coli, the mismatch-activated MutS-MutL-ATP complex licenses MutH to incise the nearest unmethylated GATC sequence. UvrD and an exonuclease generate a gap. This gap is filled by pol III and DNA ligase. The GATC sites are then methylated by Dam. Several human MMR proteins have been identified based on their homology to E. coli MMR proteins. These include human homologs of MutS and MutL. Although E. coli MutS and MutL proteins are homodimers, human MutS and MutL homologs are heterodimers. The role of hemimethylated dGATC sites as a signal for strand discrimination is not conserved from E. coli to human. Human MMR is presumed to be nick-directed in vivo, and is thought to discriminate daughter and template strands using a strand-specific nick.

Genes:
  ligA (C3B56_00258): DNA ligase (NAD+) [K01972; EC 6.5.1.2]
  dnaE (C3B56_00047): DNA polymerase III subunit alpha [K02337; EC 2.7.7.7]
  dnaN (C3B56_00126): DNA polymerase III subunit beta [K02338; EC 2.7.7.7]
  holB (C3B56_00324): DNA polymerase III subunit delta' [K02341; EC 2.7.7.7]
  dnaQ (C3B56_00030): DNA polymerase III subunit epsilon [K02342; EC 2.7.7.7]
  ssb (C3B56_00062): single-strand DNA-binding protein [K03111]
